Protein biosynthesis > ribosome biogenesis > small ribosomal subunit (SSU) > SSU proteome > component RPS2
Medicago truncatula, MapMan bin assignment (PLAZA 5.0)

Identifier: 17.1.3.1.2
Parent bin: Protein biosynthesis > ribosome biogenesis > small ribosomal subunit (SSU) > SSU proteome

Genes assigned to this bin (2):
- Medtr1g032450
- Medtr8g105340
